One subsystem of 1577792.3 (emmamglass/ProbioticsAndWomensHealth), a genome-scale metabolic model of Terrisporobacter othiniensis: 4 reactions and 7 genes.
The model file names no subsystems; reactions are grouped by the subsystem or pathway that their identifiers have in BiGG, VMH, KEGG or MetaCyc, so a group may be only a fragment of its pathway.
Identifiers like bal:BACI_c22090 are KEGG genes, often of other species, which seem to stand in for this genome's matching genes.

reaction | equation | compartment | EC | gene rule | PMID
Sphingoid Base-Phosphate Phosphatase (Sphinganine 1-Phosphatase), Endoplasmic Reticulum | Sphinganine 1-phosphate + H2O → Sphinganine + Phosphate | cytosol | 3.1.3.-, 3.1.3.4 | bal:BACI_c22090 | -
R06099 | LacCer + H2O ⇌ alpha-D-Galactose + Glucocerebroside | cytosol | 3.2.1.23 | cpf:CPF_1221 or pchi:PC41400_16800 or tep:TepRe1_0750 or vhl:BME96_15610 | -
Digalactosylceramide galactohydrolase | Digalactosylceramide + H2O ⇌ Cerebroside + beta D-Galactose | cytosol | 3.2.1.22 | cbv:U729_2414 | -
Sulfatide sulfohydrolase | Sulfatide + H2O ⇌ Sulfate + H+ + Cerebroside | cytosol | 3.1.6.1, 3.1.6.8 | vir:X953_15095 | -

Subsystem: Sphingolipid metabolism